A KEGG organism pathway
Organism: Orbus wheelerorum (Prokaryotes > Bacteria > other Gammaproteobacteria > Orbus)
Derived from the reference map by orthology, which does not show that the pathway is active here.

[Reaction sequence 1]
1. Tetrahydrofolate <=> 5,10-Methylenetetrahydrofolate. 5,10-Methylenetetrahydrofolate + Glycine + H2O <=> Tetrahydrofolate + L-Serine (R00945, EC 2.1.2.1). Catalysed by glycine hydroxymethyltransferase: glyA (RHO14_10295).
2. 5,10-Methylenetetrahydrofolate <=> 5,10-Methenyltetrahydrofolate. 5,10-Methylenetetrahydrofolate + NADP+ <=> 5,10-Methenyltetrahydrofolate + NADPH (R01220, EC 1.5.1.5). Catalysed by methylenetetrahydrofolate dehydrogenase (NADP+) / methenyltetrahydrofolate cyclohydrolase: folD (RHO14_05580).
3. 5,10-Methenyltetrahydrofolate <=> 10-Formyltetrahydrofolate. 5,10-Methenyltetrahydrofolate + H2O <=> 10-Formyltetrahydrofolate + H+ (R01655, EC 3.5.4.9). Catalysed by methylenetetrahydrofolate dehydrogenase (NADP+) / methenyltetrahydrofolate cyclohydrolase: folD.
4. 10-Formyltetrahydrofolate <=> Tetrahydrofolate. Tetrahydrofolate + Formate + ATP <=> ADP + Orthophosphate + 10-Formyltetrahydrofolate (R00943, EC 6.3.4.3). Catalysed by formate--tetrahydrofolate ligase: RHO14_00990.

[Further reactions]
- L-Methionine => S-Adenosyl-L-methionine. Orthophosphate + Diphosphate + S-Adenosyl-L-methionine <=> ATP + L-Methionine + H2O (R00177, EC 2.5.1.6). Catalysed by S-adenosylmethionine synthetase: metK (RHO14_11555).
- 5,10-Methylenetetrahydrofolate <=> Dihydrofolate. dUMP + 5,10-Methylenetetrahydrofolate <=> Dihydrofolate + dTMP (R02101, EC 2.1.1.45). Catalysed by thymidylate synthase: thyA (RHO14_11815).
- Dihydrofolate <=> Tetrahydrofolate. Tetrahydrofolate + NAD+ <=> Dihydrofolate + NADH + H+ (R00936, EC 1.5.1.3). Catalysed by dihydrofolate reductase: folA (RHO14_12750).
- Dihydrofolate <=> Tetrahydrofolate. Tetrahydrofolate + NADP+ <=> Dihydrofolate + NADPH + H+ (R00939, EC 1.5.1.3). Catalysed by dihydrofolate reductase: folA.
- 5,10-Methylenetetrahydrofolate => 5-Methyltetrahydrofolate. 5-Methyltetrahydrofolate + NAD+ <=> 5,10-Methylenetetrahydrofolate + NADH + H+ (R07168, EC 1.5.1.54). Catalysed by methylenetetrahydrofolate reductase (NADH): metF (RHO14_00465).
- Folinic acid => 5,10-Methenyltetrahydrofolate. ATP + Folinic acid + H+ <=> ADP + Orthophosphate + 5,10-Methenyltetrahydrofolate (R02301, EC 6.3.3.2). Catalysed by 5-formyltetrahydrofolate cyclo-ligase: RHO14_10220.
- 5,10-Methenyltetrahydrofolate => Tetrahydrofolate. 5'-Phosphoribosylglycinamide + 5,10-Methenyltetrahydrofolate + H2O <=> 5'-Phosphoribosyl-N-formylglycinamide + Tetrahydrofolate (R04326, EC 2.1.2.2). Catalysed by phosphoribosylglycinamide formyltransferase 1: purN (RHO14_03035).
- 10-Formyltetrahydrofolate <=> Tetrahydrofolate. 10-Formyltetrahydrofolate + 5'-Phosphoribosylglycinamide <=> Tetrahydrofolate + 5'-Phosphoribosyl-N-formylglycinamide (R04325, EC 2.1.2.2). Catalysed by phosphoribosylglycinamide formyltransferase 1: purN.
- 10-Formyltetrahydrofolate <=> Tetrahydrofolate. 10-Formyltetrahydrofolate + 1-(5'-Phosphoribosyl)-5-amino-4-imidazolecarboxamide <=> Tetrahydrofolate + 1-(5'-Phosphoribosyl)-5-formamido-4-imidazolecarboxamide (R04560, EC 2.1.2.3). Catalysed by phosphoribosylaminoimidazolecarboxamide formyltransferase / IMP cyclohydrolase: purH (RHO14_01785).
- L-Homocysteine => L-Methionine. S-Methyl-L-methionine + L-Homocysteine <=> 2 L-Methionine (R11063, EC 2.1.1.10). Catalysed by homocysteine S-methyltransferase: mmuM (RHO14_09130).
- Folate => Tetrahydrofolate. Tetrahydrofolate + 2 NAD+ <=> Folate + 2 NADH + 2 H+ (R00937, EC 1.5.1.3). Catalysed by dihydrofolate reductase: folA.
- Folate => Tetrahydrofolate. Tetrahydrofolate + 2 NADP+ <=> Folate + 2 NADPH + 2 H+ (R00940, EC 1.5.1.3). Catalysed by dihydrofolate reductase: folA.
- Folate <=> Dihydrofolate. Dihydrofolate + NAD+ <=> Folate + NADH + H+ (R02235, EC 1.5.1.3). Catalysed by dihydrofolate reductase: folA.
- Folate <=> Dihydrofolate. Dihydrofolate + NADP+ <=> Folate + NADPH + H+ (R02236, EC 1.5.1.3). Catalysed by dihydrofolate reductase: folA.

[Other genes on the map]
- lpdA (RHO14_09650): (GenBank) dihydrolipoyl dehydrogenase [K00382; EC 1.8.1.4]

Name of this pathway: One carbon pool by folate - Orbus wheelerorum
KEGG pathway owh00670
Class: Metabolism > Metabolism of cofactors and vitamins

[Modules complete in this genome]
- Tetrahydrofolate biosynthesis, GTP => THF (M00126)
- C1-unit interconversion, prokaryotes (M00140)
